Multi-process regulation > ROP-GTPase regulatory system > RopGEF guanine nucleotide exchange factor activities
Marchantia polymorpha, MapMan bin assignment (MapMan store resource 538)

Identifier: 27.5.3
Parent bin: Multi-process regulation > ROP-GTPase regulatory system
Child terms with annotated genes: Multi-process regulation > ROP-GTPase regulatory system > RopGEF guanine nucleotide exchange factor activities > exchange factor (PRONE) (1); Multi-process regulation > ROP-GTPase regulatory system > RopGEF guanine nucleotide exchange factor activities > exchange factor (SPIKE) (1); Multi-process regulation > ROP-GTPase regulatory system > RopGEF guanine nucleotide exchange factor activities > exchange factor (SWAP70) (1)

Multi-process regulation > ROP-GTPase regulatory system > RopGEF guanine nucleotide exchange factor activities > exchange factor (PRONE) (1):
- mapoly0171s0028

Multi-process regulation > ROP-GTPase regulatory system > RopGEF guanine nucleotide exchange factor activities > exchange factor (SPIKE) (1):
mapoly0021s0072

Multi-process regulation > ROP-GTPase regulatory system > RopGEF guanine nucleotide exchange factor activities > exchange factor (SWAP70) (1):
- mapoly0039s0099
